Organism: Secale cereale
Source: MapMan bin assignment (PLAZA 5.0)

Genes assigned to this bin (1):
- GWHGASIY020294

MapMan bin: Coenzyme metabolism > iron-sulfur cluster assembly machinery > plastidial SUF system > transfer phase > redox-dependent regulator (BolA4)
Identifier: 7.11.1.2.5
Parent bin: Coenzyme metabolism > iron-sulfur cluster assembly machinery > plastidial SUF system > transfer phase
